XMP biosynthesis via de novo pathway in Subtercola vilae

Class: Purine metabolism. Proteins placed by automatic annotation (unreviewed entries).

Sub-pathway: XMP from IMP
Step 1 of 1: IMP dehydrogenase (EC 1.1.1.205). Genes: guaB (D4765_04995, A0A4T2C5K3)
  IMP + NAD(+) + H2O = XMP + NADH + H(+) [RHEA:11708]
